Organism: Agromyces intestinalis. Proteins placed by automatic annotation (unreviewed entries).

Sub-pathway: D-glyceraldehyde 3-phosphate and glycerone phosphate from D-glucose
Step 3 of 4: 6-phosphofructokinase (EC 2.7.1.11). Genes: pfkA (FLP10_02290, A0A5C1YF06)
  beta-D-fructose 6-phosphate + ATP = beta-D-fructose 1,6-bisphosphate + ADP + H(+) [RHEA:16109]
Step 4 of 4: fructose-bisphosphate aldolase (EC 4.1.2.13). Genes: fbaA (FLP10_14385, A0A5C1YHP8)
  beta-D-fructose 1,6-bisphosphate = D-glyceraldehyde 3-phosphate + dihydroxyacetone phosphate [RHEA:14729]

Sub-pathway: D-glyceraldehyde 3-phosphate from glycerone phosphate
Step 1 of 1: triose-phosphate isomerase (EC 5.3.1.1). Genes: tpiA (FLP10_16950, A0A5C1YLF1)
  D-glyceraldehyde 3-phosphate = dihydroxyacetone phosphate [RHEA:18585]

Sub-pathway: pyruvate from D-glyceraldehyde 3-phosphate
Step 2 of 5: phosphoglycerate kinase (EC 2.7.2.3). Genes: pgk (FLP10_16945, A0A5C1YI69)
  (2R)-3-phosphoglycerate + ATP = (2R)-3-phospho-glyceroyl phosphate + ADP [RHEA:14801]
Step 3 of 5: phosphoglycerate mutase (2,3-diphosphoglycerate-dependent) (EC 5.4.2.11); phosphoglycerate mutase (2,3-diphosphoglycerate-independent) (EC 5.4.2.12). Genes: gpmA (FLP10_13330, A0A5C1YJH8)
  (2R)-2-phosphoglycerate = (2R)-3-phosphoglycerate [RHEA:15901]
Step 4 of 5: phosphopyruvate hydratase (EC 4.2.1.11). Genes: eno (FLP10_14185, A0A5C1YJK8)
  (2R)-2-phosphoglycerate = phosphoenolpyruvate + H2O [RHEA:10164]
Step 5 of 5: pyruvate kinase (EC 2.7.1.40). Genes: FLP10_12935 (A0A5C1YG86), pyk (FLP10_16870, A0A5C1YM32)
  pyruvate + ATP = phosphoenolpyruvate + ADP + H(+) [RHEA:18157]

Not placed at a step:
Other members. Genes: pgi (FLP10_16980, A0A5C1YIW4)

Pathway: glycolysis (carbohydrate degradation) in Agromyces intestinalis.
